Organism: Fusarium gaditjirri. Proteins placed by automatic annotation (unreviewed entries).

Other members. Genes: FGADI_13072 (A0A8H4SQV1), FGADI_11980 (A0A8H4STK5), FGADI_11347 (A0A8H4SUZ3), FGADI_7293 (A0A8H4T5E0), FGADI_5546 (A0A8H4T9V2), FGADI_5699 (A0A8H4TA70), FGADI_4620 (A0A8H4TCE8), FGADI_2571 (A0A8H4TI35), FGADI_1459 (A0A8H4TKM8), FGADI_1559 (A0A8H4TKP6), FGADI_110 (A0A8H4TPP9), FGADI_9521 (A0A8H4WSF4), FGADI_6559 (A0A8H4WWR9), FGADI_5304 (A0A8H4WYB9), FGADI_4886 (A0A8H4WZ21), FGADI_2274 (A0A8H4X1M5)

Pathway: protein ubiquitination (protein modification) in Fusarium gaditjirri.
